Organism: Manihot esculenta
Source: PlantRegMap
Method: promoter scan with the factor's binding motif, no further support

Genes with the motif in their promoter (718):
Manes.16G012700, Manes.03G092700, Manes.17G024600, Manes.01G075900, Manes.02G127300, Manes.04G096400, Manes.06G064000, Manes.04G118100, Manes.03G003500, Manes.02G018400, Manes.14G005900, Manes.07G071400, Manes.06G135200, Manes.S068900, Manes.01G227500, Manes.12G070900, Manes.18G007000, Manes.05G163400, Manes.09G058900, Manes.02G099600, Manes.08G138300, Manes.06G038000, Manes.07G049700, Manes.06G159200, Manes.04G057000,
Manes.07G069600, Manes.01G094900, Manes.04G053300, Manes.05G149600, Manes.12G022800, Manes.12G136900, Manes.13G055100, Manes.10G084900, Manes.09G076600, Manes.07G053500, Manes.17G093200, Manes.07G131200, Manes.S010200, Manes.11G147300, Manes.02G163800, Manes.04G070000, Manes.05G206700, Manes.07G142600, Manes.05G006500, Manes.01G125800, Manes.01G234900, Manes.10G085500, Manes.08G114900, Manes.05G207900, Manes.14G134800,
Manes.01G164000, Manes.01G067600, Manes.18G065700, Manes.06G012400, Manes.14G166300, Manes.09G094900, Manes.04G062500, Manes.07G088100, Manes.02G107100, Manes.11G105400, Manes.17G006700, Manes.02G174000, Manes.13G085000, Manes.16G097800, Manes.18G002600, Manes.08G157400, Manes.05G019600, Manes.04G090300, Manes.17G015400, Manes.08G078100, Manes.11G000200, Manes.10G097500, Manes.18G066500, Manes.15G136900, Manes.04G158200,
Manes.14G102600, Manes.12G076700, Manes.02G150000, Manes.11G059000, Manes.12G030800, Manes.04G142600, Manes.02G144100, Manes.15G114000, Manes.16G090300, Manes.01G223000, Manes.01G247800, Manes.03G053300, Manes.18G134400, Manes.02G038500, Manes.05G172900, Manes.01G216300, Manes.03G095500, Manes.13G146800, Manes.08G135500, Manes.04G079000, Manes.08G042800, Manes.14G005000, Manes.17G003200, Manes.03G117200, Manes.16G090200,
Manes.17G100400, Manes.11G028200, Manes.11G163600, Manes.09G155500, Manes.S079200, Manes.04G020900, Manes.13G142500, Manes.16G122100, Manes.01G007500, Manes.16G020600, Manes.01G188200, Manes.07G055000, Manes.01G223100, Manes.12G091200, Manes.10G142000, Manes.14G001700, Manes.13G111300, Manes.01G196200, Manes.08G038100, Manes.10G142100, Manes.01G164100, Manes.04G121300, Manes.02G130000, Manes.09G053700, Manes.03G063700,
Manes.12G030900, Manes.13G068500, Manes.11G050000, Manes.03G039200, Manes.02G112700, Manes.03G098200, Manes.01G174600, Manes.10G055800, Manes.11G152500, Manes.05G050000, Manes.01G225900, Manes.01G100600, Manes.13G059700, Manes.16G008300, Manes.16G019000, Manes.02G146300, Manes.14G035200, Manes.10G121000, Manes.03G053400, Manes.03G148400, Manes.16G094100, Manes.04G141600, Manes.16G111300, Manes.11G074800, Manes.06G068400,
Manes.16G120400, Manes.03G150400, Manes.04G129200, Manes.17G016200, Manes.06G094400, Manes.10G013300, Manes.17G014100, Manes.09G151500, Manes.03G062900, Manes.02G187500, Manes.11G142100, Manes.14G120500, Manes.04G142500, Manes.06G106000, Manes.06G083900, Manes.18G074400, Manes.13G150000, Manes.05G183100, Manes.06G004600, Manes.15G136600, Manes.17G015200, Manes.12G050800, Manes.09G107100, Manes.04G156800, Manes.03G198500,
Manes.05G015900, Manes.S055000, Manes.09G118300, Manes.16G100100, Manes.12G025700, Manes.06G035000, Manes.11G081600, Manes.05G115000, Manes.01G128500, Manes.02G036500, Manes.17G006300, Manes.07G135800, Manes.03G192900, Manes.18G032100, Manes.16G087300, Manes.02G056000, Manes.15G101500, Manes.14G138000, Manes.02G181800, Manes.18G024200, Manes.05G138600, Manes.02G065200, Manes.16G121200, Manes.07G133600, Manes.04G029300,
Manes.03G006400, Manes.14G114700, Manes.16G018800, Manes.08G165800, Manes.16G052800, Manes.03G171000, Manes.06G179200, Manes.09G137300, Manes.05G109000, Manes.04G126700, Manes.06G159300, Manes.08G149500, Manes.04G061800, Manes.15G059200, Manes.15G008400, Manes.10G016100, Manes.04G127000, Manes.06G152800, Manes.17G121900, Manes.17G056800, Manes.S041600, Manes.06G152300, Manes.03G206500, Manes.10G142600, Manes.02G221400,
Manes.04G138500, Manes.09G170200, Manes.05G175600, Manes.18G141800, Manes.12G047900, Manes.06G161300, Manes.11G062400, Manes.10G106200, Manes.11G011200, Manes.09G040400, Manes.07G138000, Manes.03G172900, Manes.14G137900, Manes.06G175800, Manes.17G050600, Manes.16G121900, Manes.12G071500, Manes.12G141600, Manes.14G172200, Manes.08G029500, Manes.17G064900, Manes.13G044600, Manes.06G146900, Manes.16G071100, Manes.15G141800,
Manes.18G056400, Manes.04G002900, Manes.11G074600, Manes.S100100, Manes.S109800, Manes.12G056700, Manes.17G053000, Manes.15G146700, Manes.09G058600, Manes.03G193500, Manes.12G071000, Manes.01G217500, Manes.12G073400, Manes.07G077200, Manes.01G099300, Manes.05G116800, Manes.06G008600, Manes.08G065900, Manes.10G025900, Manes.18G003000, Manes.10G094400, Manes.18G002000, Manes.08G072400, Manes.13G085200, Manes.14G030400,
Manes.13G093300, Manes.04G109900, Manes.15G145700, Manes.05G025500, Manes.09G123200, Manes.08G165700, Manes.13G015500, Manes.11G114600, Manes.12G118800, Manes.09G029800, Manes.12G044000, Manes.03G187300, Manes.01G229300, Manes.02G050500, Manes.09G070000, Manes.05G177400, Manes.05G113000, Manes.05G002000, Manes.14G105300, Manes.05G147700, Manes.02G085700, Manes.08G088600, Manes.12G120200, Manes.11G040200, Manes.02G144000,
Manes.08G112000, Manes.09G077900, Manes.17G077800, Manes.03G209600, Manes.03G103200, Manes.07G138700, Manes.12G131800, Manes.17G058200, Manes.14G002300, Manes.12G073000, Manes.16G116300, Manes.10G040600, Manes.02G020100, Manes.04G165900, Manes.18G033600, Manes.05G111300, Manes.14G174200, Manes.01G020700, Manes.04G155800, Manes.11G007300, Manes.11G081000, Manes.13G099900, Manes.15G125600, Manes.01G140600, Manes.01G058300,
Manes.04G108200, Manes.18G002900, Manes.02G098000, Manes.09G139500, Manes.08G173200, Manes.01G122900, Manes.13G005200, Manes.09G029500, Manes.05G013900, Manes.02G022600, Manes.11G066300, Manes.15G176500, Manes.11G091500, Manes.07G051500, Manes.15G181000, Manes.17G123300, Manes.02G167400, Manes.17G077700, Manes.15G103000, Manes.09G047000, Manes.11G022300, Manes.13G053600, Manes.03G116300, Manes.09G078600, Manes.17G075900,
Manes.01G268400, Manes.06G028300, Manes.05G204300, Manes.15G101800, Manes.09G060600, Manes.03G178000, Manes.02G038600, Manes.15G017400, Manes.07G098200, Manes.16G065100, Manes.05G064900, Manes.08G032200, Manes.12G058000, Manes.15G043500, Manes.03G005400, Manes.02G197000, Manes.15G132800, Manes.01G233200, Manes.10G104200, Manes.13G081500, Manes.05G204200, Manes.07G120100, Manes.17G015300, Manes.01G266800, Manes.01G118100,
Manes.18G086100, Manes.07G119500, Manes.03G019500, Manes.13G148200, Manes.13G083000, Manes.05G002500, Manes.04G032600, Manes.02G089400, Manes.09G067700, Manes.12G132400, Manes.02G051000, Manes.09G179200, Manes.12G055500, Manes.05G073500, Manes.16G002000, Manes.09G168500, Manes.12G004200, Manes.17G043100, Manes.18G016600, Manes.01G018900, Manes.01G017400, Manes.01G071400, Manes.03G028500, Manes.08G068800, Manes.18G066300,
Manes.05G135800, Manes.06G047100, Manes.07G113300, Manes.15G039000, Manes.10G126000, Manes.06G160000, Manes.17G099600, Manes.09G092500, Manes.05G016200, Manes.13G155500, Manes.17G066200, Manes.06G178200, Manes.17G028100, Manes.08G161100, Manes.04G154200, Manes.12G047000, Manes.18G055200, Manes.06G021100, Manes.05G029400, Manes.11G127400, Manes.17G015600, Manes.01G193500, Manes.02G159300, Manes.01G130600, Manes.02G208200,
Manes.05G143100, Manes.02G144600, Manes.07G118000, Manes.05G009100, Manes.03G151500, Manes.06G067600, Manes.09G174700, Manes.16G121100, Manes.04G071000, Manes.15G103500, Manes.05G009200, Manes.11G138800, Manes.01G033300, Manes.04G128100, Manes.14G048300, Manes.17G122200, Manes.S054600, Manes.18G097600, Manes.15G191900, Manes.11G065700, Manes.16G009000, Manes.16G111400, Manes.01G103500, Manes.03G024300, Manes.02G048500,
Manes.05G060700, Manes.17G047600, Manes.03G141900, Manes.09G170100, Manes.18G001700, Manes.02G079600, Manes.03G155300, Manes.02G109700, Manes.01G239500, Manes.15G132700, Manes.09G048400, Manes.17G113600, Manes.01G272300, Manes.S016600, Manes.06G021900, Manes.17G094700, Manes.07G134000, Manes.02G100100, Manes.09G085100, Manes.01G253100, Manes.13G047000, Manes.02G072500, Manes.05G001900, Manes.09G185800, Manes.02G119400,
Manes.04G060300, Manes.10G014900, Manes.07G113400, Manes.14G027500, Manes.10G102700, Manes.05G061400, Manes.11G148100, Manes.05G112300, Manes.09G007400, Manes.13G004700, Manes.07G043400, Manes.09G108900, Manes.05G109700, Manes.02G108300, Manes.06G114900, Manes.15G001500, Manes.11G010000, Manes.01G061800, Manes.04G153800, Manes.16G092200, Manes.13G051800, Manes.09G083000, Manes.04G091000, Manes.05G111400, Manes.03G190800,
Manes.11G095400, Manes.03G200100, Manes.11G140300, Manes.15G021800, Manes.01G019900, Manes.14G111100, Manes.09G186200, Manes.14G056500, Manes.17G046400, Manes.01G092400, Manes.04G114300, Manes.13G025800, Manes.01G132100, Manes.08G096600, Manes.01G134100, Manes.01G142600, Manes.17G067900, Manes.05G017000, Manes.10G136000, Manes.06G094500, Manes.07G032700, Manes.17G097200, Manes.09G120800, Manes.03G061100, Manes.01G136300,
Manes.S054900, Manes.04G065200, Manes.15G120600, Manes.15G085700, Manes.02G018500, Manes.03G176200, Manes.01G057300, Manes.01G042400, Manes.01G003100, Manes.16G025300, Manes.13G131300, Manes.10G072200, Manes.08G050700, Manes.03G130700, Manes.16G061500, Manes.09G116200, Manes.15G108000, Manes.13G079800, Manes.14G166900, Manes.14G128400, Manes.12G083900, Manes.13G049700, Manes.13G038200, Manes.17G092800, Manes.09G160500,
Manes.03G172100, Manes.16G119000, Manes.01G257100, Manes.02G173900, Manes.09G000700, Manes.08G079100, Manes.01G086800, Manes.02G005900, Manes.08G137600, Manes.04G071600, Manes.06G152900, Manes.17G026900, Manes.16G025500, Manes.06G064500, Manes.S054800, Manes.10G002100, Manes.16G099400, Manes.06G093400, Manes.S101300, Manes.05G168900, Manes.08G079000, Manes.13G153900, Manes.13G044900, Manes.14G070700, Manes.15G001700,
Manes.15G108700, Manes.15G072700, Manes.14G123700, Manes.08G005300, Manes.14G036800, Manes.12G051200, Manes.05G100900, Manes.15G111900, Manes.S054500, Manes.15G023900, Manes.08G072600, Manes.01G248600, Manes.12G011100, Manes.04G127700, Manes.12G022700, Manes.18G119000, Manes.02G187600, Manes.08G102400, Manes.08G135600, Manes.10G126200, Manes.16G011900, Manes.13G105100, Manes.14G077600, Manes.03G036200, Manes.01G089900,
Manes.06G092600, Manes.11G009800, Manes.13G026200, Manes.10G017100, Manes.14G073000, Manes.S054400, Manes.14G035500, Manes.18G028700, Manes.15G050800, Manes.11G065600, Manes.02G201800, Manes.07G113600, Manes.04G061900, Manes.13G132800, Manes.12G043700, Manes.01G012100, Manes.09G052100, Manes.S055100, Manes.11G022800, Manes.10G059200, Manes.09G018400, Manes.08G118100, Manes.17G068100, Manes.17G080200, Manes.09G155800,
Manes.18G057400, Manes.09G088500, Manes.15G099000, Manes.14G048700, Manes.09G079000, Manes.18G135900, Manes.05G073300, Manes.08G174200, Manes.15G193000, Manes.14G084500, Manes.05G162300, Manes.02G219800, Manes.13G085300, Manes.10G113900, Manes.03G103000, Manes.12G120000, Manes.16G129400, Manes.02G107000, Manes.05G125300, Manes.03G016500, Manes.15G192800, Manes.16G087100, Manes.12G041200, Manes.03G106500, Manes.06G022000,
Manes.02G219900, Manes.15G187200, Manes.13G109900, Manes.10G093200, Manes.09G002900, Manes.16G073800, Manes.14G168200, Manes.18G044900, Manes.09G149900, Manes.15G047200, Manes.03G210400, Manes.15G059500, Manes.08G048800, Manes.01G197700, Manes.02G088700, Manes.13G011500, Manes.08G170600, Manes.16G120700, Manes.13G054300, Manes.03G065500, Manes.05G178000, Manes.09G120300, Manes.05G049400, Manes.01G162700, Manes.11G029900,
Manes.01G158500, Manes.S054700, Manes.12G021700, Manes.01G228900, Manes.01G133900, Manes.02G207400, Manes.07G121700, Manes.16G120500, Manes.04G105800, Manes.02G132700, Manes.01G218400, Manes.04G073200, Manes.03G102900, Manes.10G103100, Manes.05G015800, Manes.07G143800, Manes.01G107800, Manes.02G188900, Manes.09G047500, Manes.16G136600, Manes.09G031900, Manes.08G141000, Manes.08G123400, Manes.17G013300, Manes.05G027900,
Manes.06G124400, Manes.15G076500, Manes.09G187600, Manes.05G151400, Manes.04G010600, Manes.16G077000, Manes.11G066000, Manes.12G158000, Manes.13G097800, Manes.01G116500, Manes.03G148700, Manes.15G097700, Manes.S006700, Manes.16G117400, Manes.03G076600, Manes.05G045200, Manes.15G097600, Manes.03G010200

Regulon: Manes.09G148400 targets
